Path2Models BMID000000141455: Glycine, serine and threonine metabolism
Organism: Apis mellifera
30 reactions and 21 genes.
The model assigns no subsystems; reactions are grouped by the KEGG pathway of their KEGG reaction, so a group may be only a fragment of its pathway. Arrows are two-way because the pipeline did not curate directions.

reaction | equation | compartment | EC | gene rule | PMID
MNXR1363_i: L-serine hydro-lyase (adding homocysteine; L-cystathionine-forming) | H2O + L-cystathionine dizwitterion <=> homocysteine zwitterion + L-serine | intracellular | 4.2.1.22 | Cbs | -
MNXR949_i: Trimethylaminoacetate:L-homosysteine S-methyltransferase | homocysteine zwitterion + betaine <=> N,N-dimethylglycine zwitterion + L-methionine zwitterion | intracellular | 2.1.1.5 | LOC725816 | -
MNXR5465_i: L-Serine:glyoxylate aminotransferase | L-serine + glyoxylate <=> glycine + 3-hydroxypyruvate | intracellular | 2.6.1.45 | Agxt | -
MNXR5056_i: L-Allothreonine acetaldehyde-lyase | glycine + acetaldehyde <=> L-allothreonine zwitterion | intracellular | 4.1.2.48, 4.1.2.49, 4.1.2.5 | LOC413885 | -
MNXR2619_i: 5,10-Methylenetetrahydrofolate:glycine hydroxymethyltransferase | (6R)-5,10-methylenetetrahydrofolate + H2O + glycine <=> L-serine + (6S)-5,6,7,8-tetrahydrofolate | intracellular | 2.1.2.1 | Shmt or LOC410550 | -
MNXR4896_i: L-Serine:pyruvate aminotransferase | pyruvate + L-serine <=> L-alanine zwitterion + 3-hydroxypyruvate | intracellular | 2.6.1.51 | Agxt | -
MNXR2769_i: D-Glycerate:NAD+ 2-oxidoreductase | H(+) + NADH(2-) + 3-hydroxypyruvate <=> D-glycerate + NAD(+) | intracellular | 1.1.1.26, 1.1.1.29, 1.1.1.79, 1.1.1.81 | 727428 | -
MNXR2756_i: ATP:(R)-glycerate 3-phosphotransferase | H(+) + 3-phospho-D-glycerate + ADP <=> D-glycerate + ATP | intracellular | 2.7.1.31 | LOC411541 | -
MNXR3016_i: D-Glycerate:NADP+ 2-oxidoreductase | H(+) + 3-hydroxypyruvate + NADPH <=> D-glycerate + NADP(+) | intracellular | 1.1.1.79, 1.1.1.81, 1.1.1.92 | 727428 | -
MNXR947_i: p-Cumic alcohol:NADP+ oxidoreductase | H2O + betaine aldehyde + NADP(+) <=> 2 H(+) + betaine + NADPH | intracellular | 1.2.1.8 | Aldh7A1 | -
MNXR946_i: p-cumic alcohol:NAD+ oxidoreductase | H2O + betaine aldehyde + NAD(+) <=> 2 H(+) + NADH(2-) + betaine | intracellular | 1.2.1.3, 1.2.1.8 | Aldh7A1 | -
MNXR4184_i: 3-Phospho-D-glycerate:NAD+ 2-oxidoreductase | H(+) + NADH(2-) + 3-phospho-hydroxypyruvate <=> 3-phospho-D-glycerate + NAD(+) | intracellular | 1.1.1.95 | LOC725967 | -
MNXR4195_i: 2-Phospho-D-glycerate 2,3-phosphomutase | 3-phospho-D-glycerate <=> 2-phospho-D-glycerate | intracellular | 5.4.2.1, 5.4.2.4 | LOC552736 | -
MNXR5057_i: L-threonine:NAD+ oxidoreductase | 2 H(+) + NADH(2-) + L-2-amino-3-oxobutanoate <=> L-threonine zwitterion + NAD(+) | intracellular | 1.1.1.103 | Tdh | -
MNXR2572_i: dihydrolipoylprotein:NAD+ oxidoreductase | H(+) + NADH(2-) + lipoylprotein <=> dihydrolipoylprotein + NAD(+) | intracellular | 1.8.1.4 | LOC551039 | -
MNXR55550_i: S-aminomethyldihydrolipoylprotein:(6S)-tetrahydrofolate aminomethyltransferase (ammonia-forming) | NH4(+) + dihydrolipoylprotein + (6R)-5,10-methylenetetrahydrofolate <=> (6S)-5,6,7,8-tetrahydrofolate + S(8)-aminomethyldihydrolipoylprotein | intracellular | 2.1.2.10 | LOC410550 or Shmt | -
MNXR5058_i: L-threonine ammonia-lyase (2-oxobutanoate-forming) | NH4(+) + 2-oxobutanoate <=> L-threonine zwitterion | intracellular | 4.3.1.19 | LOC552523 | -
MNXR5055_i: L-threonine acetaldehyde-lyase (glycine-forming) | glycine + acetaldehyde <=> L-threonine zwitterion | intracellular | 4.1.2.48, 4.1.2.5 | LOC413885 | -
MNXR4486_i: O-phospho-L-serine phosphohydrolase | H2O + O-phospho-L-serine <=> L-serine + phosphate | intracellular | 3.1.3.2, 3.1.3.26, 3.1.3.3, 3.1.3.8 | aay | -
MNXR4812_i: L-serine ammonia-lyase | NH4(+) + pyruvate <=> L-serine | intracellular | 4.2.1.13, 4.3.1.15, 4.3.1.17, 4.3.1.19 | LOC552523 | -
MNXR35532_i: L-serine hydro-lyase (adding hydrogen sulfide, L-cysteine-forming) | H2O + L-cysteine zwitterion <=> H(+) + L-serine + hydrogen sulfide | intracellular | 4.2.1.22, 4.4.1.1 | Cbs | -
MNXR2743_i: Acetyl-CoA:glycine C-acetyltransferase | H(+) + CoA + L-2-amino-3-oxobutanoate <=> acetyl-CoA(4-) + glycine | intracellular | 2.3.1.29, 2.3.1.37 | Gcat | -
MNXR628_i: succinyl-CoA:glycine C-succinyltransferase (decarboxylating) | H(+) + glycine + succinyl-CoA(5-) <=> CoA + CO(2) + 5-aminolevulinate | intracellular | 2.3.1.37 | Alas | -
MNXR2795_i: S-Adenosyl-L-methionine:glycine N-methyltransferase | H(+) + S-adenosyl-L-homocysteine + sarcosine <=> S-adenosyl-L-methionine + glycine | intracellular | 2.1.1.156, 2.1.1.162, 2.1.1.20 | LOC552832 | -
MNXR33777_i: Glycine:2-oxoglutarate aminotransferase | 2-oxoglutarate + glycine <=> glyoxylate + L-glutamate | intracellular | 2.6.1.4, 2.6.1.44 | Agxt | -
MNXR32268_i: 3-Phosphoserine:2-oxoglutarate aminotransferase | 2-oxoglutarate + O-phospho-L-serine <=> 3-phospho-hydroxypyruvate + L-glutamate | intracellular | 2.6.1.52 | LOC412670 | -
MNXR14580_i: Glycine:ferricytochrome-c oxidoreductase (deaminating) | H2O + 2 ferricytochrome c + glycine <=> 2 H(+) + NH4(+) + 2 ferrocytochrome c + glyoxylate | intracellular | 1.4.2.1 | Agxt | -
MNXR2774_i: glycine:oxygen oxidoreductase (deaminating) | H2O + glycine + dioxygen <=> NH4(+) + hydrogen peroxide + glyoxylate | intracellular | 1.4.3.19, 1.4.3.3 | Agxt | -
MNXR1358_i: L-cystathionine cysteine-lyase (deaminating; 2-oxobutanoate-forming) | H2O + L-cystathionine dizwitterion <=> NH4(+) + 2-oxobutanoate + L-cysteine zwitterion | intracellular | 4.4.1.1 | Cth | -
MNXR314_i: aminoacetone:oxygen oxidoreductase(deaminating) | NH4(+) + hydrogen peroxide + methylglyoxal <=> ammonioacetone + H2O + dioxygen | intracellular | 1.4.3.21, 1.4.3.4 | LOC551871 | -